KBase model GCF_000013725.1: genome-scale metabolic model of Methanococcoides burtonii DSM 6242

The model has 748 reactions, 763 metabolites and 380 genes. Metabolites by compartment: cytosol 708, extracellular space 55.
The model file names no subsystems; reactions are grouped by the subsystem or pathway that their identifiers have in BiGG, VMH, KEGG or MetaCyc, so a group may be only a fragment of its pathway.

Subsystems (reactions, genes):
- Reactions with no subsystem: 159, 77
- Exchange and demand reactions: 56, 0
- Transport: 39, 15
- Purine metabolism: 31, 25
- Glycerophospholipid metabolism: 30, 6
- Porphyrin and chlorophyll metabolism: 29, 16
- Pyrimidine metabolism: 28, 22
- Phenylalanine, tyrosine and tryptophan biosynthesis: 19, 17
- Lipopolysaccharide biosynthesis: 18, 0
- Arginine and proline metabolism: 17, 12
- Glycine, serine and threonine metabolism: 13, 13
- Glycolysis / Gluconeogenesis: 13, 13
- Cysteine and methionine metabolism: 12, 10
- Alanine, aspartate and glutamate metabolism: 11, 13
- Ubiquinone and other terpenoid-quinone biosynthesis: 11, 4
- Pantothenate and CoA biosynthesis: 10, 6
- Histidine metabolism: 10, 10
- Terpenoid backbone biosynthesis: 10, 4
- Folate biosynthesis: 10, 2
- Methane metabolism: 10, 21
- Lipopolysaccharide Biosynthesis / Recycling: 10, 0
- Riboflavin metabolism: 9, 4
- Nicotinate and nicotinamide metabolism: 9, 7
- Transport, Inner Membrane: 9, 12
- Valine, leucine and isoleucine biosynthesis: 8, 8
- Streptomycin biosynthesis: 6, 11
- One carbon pool by folate: 6, 4
- Fatty acid biosynthesis: 6, 2
- Amino sugar and nucleotide sugar metabolism: 6, 6
- Thiamine metabolism: 5, 2
- Inorganic Ion Transport and Metabolism: 5, 8
- Lysine biosynthesis: 5, 1
- Peptidoglycan biosynthesis: 5, 2
- Vitamin B6 metabolism: 4, 4
- Fructose and mannose metabolism: 4, 4
- Pyruvate metabolism: 4, 3
- Pentose phosphate pathway: 4, 4
- Citrate cycle (TCA cycle): 4, 2
- Ascorbate and aldarate metabolism: 4, 1
- Cofactor and Prosthetic Group Biosynthesis: 4, 3
- Lysine degradation: 3, 2
- Transport, Vacuolar: 3, 3
- Inositol phosphate metabolism: 3, 2
- Carbon fixation in photosynthetic organisms: 3, 2
- Glyoxylate and dicarboxylate metabolism: 3, 4
- Valine, leucine and isoleucine degradation: 3, 1
- Propanoate metabolism: 3, 1
- Fatty Acid Degradation: 3, 0
- D-Glutamine and D-glutamate metabolism: 3, 0
- Phenylalanine metabolism: 2, 3
- Transport, extracellular: 2, 1
- Glycerolipid metabolism: 2, 2
- Oxidative Phosphorylation: 2, 1
- Pentose and glucuronate interconversions: 2, 1
- superpathway of chorismate metabolism: 2, 1
- Galactose metabolism: 2, 5
- Starch and sucrose metabolism: 2, 2
- Glutathione metabolism: 2, 2
- adenosylcobalamin biosynthesis II (aerobic): 2, 1
- long-chain fatty acid activation: 2, 1
- beta-Alanine metabolism: 2, 0
- Lipid A-core biosynthesis (E. coli K-12): 2, 0
- Caffeine metabolism: 2, 0
- Cell Envelope Biosynthesis: 2, 0
- (aminomethyl)phosphonate degradation: 1, 1
- Cysteine Metabolism: 1, 1
- Purine and Pyrimidine Biosynthesis: 1, 2
- Peptidoglycan Metabolism: 1, 1
- Aminobenzoate degradation: 1, 1
- Synthesis and degradation of ketone bodies: 1, 1
- Oxidoreduction of electron transfer metabolites: 1, 8
- rubber biosynthesis: 1, 1
- Butanoate metabolism: 1, 1
- aerobic respiration I (cytochrome c): 1, 1
- Benzoate degradation: 1, 3
- pyruvate to cytochrome bo oxidase electron transfer: 1, 2
- Central Metabolism: 1, 2
- Channel-type facilitator: 1, 6
- Styrene degradation: 1, 1
- Nucleotide Metabolism: 1, 1
- superpathway of histidine, purine, and pyrimidine biosynthesis: 1, 2
- Transport, Outer Membrane Porin: 1, 4
- Tryptophan metabolism: 1, 1
- Fatty acid activation: 1, 1
- L-isoleucine degradation I: 1, 0
- Fatty Acid Metabolism: 1, 0
- Nitrogen metabolism: 1, 0
- formaldehyde assimilation I (serine pathway): 1, 0
- D-Alanine metabolism: 1, 0
- Sulfur metabolism: 1, 0
- Citric Acid Cycle: 1, 0
- Teichoic acid biosynthesis: 1, 0
- Threonine and Lysine Metabolism: 1, 0
- Valine, leucine, and isoleucine metabolism: 1, 0
- L-leucine degradation I: 1, 0
- L-lysine biosynthesis I: 1, 0
- superpathway of (Kdo)2-lipid A biosynthesis: 1, 0
- Toluene degradation: 1, 0
- superpathway of phospholipid biosynthesis I (bacteria): 1, 0
- Cofactor Metabolism: 1, 0
- heptadecane biosynthesis: 1, 0
- Fatty acid synthesis: 1, 0

Biomass reaction GramNegativeBiomass auto biomass: 35.5403 H2O + 40.1102 ATP + 0.00309647 NAD + 0.00309647 NADP + 0.00309647 CoA + 0.00309647 FAD + 0.00309647 Pyridoxal phosphate + 0.00309647 S-Adenosyl-L-methionine + 0.219088 L-Glutamate + 0.00309647 Heme + 0.00309647 Mn2+ + 0.50987 Glycine + 0.00309647 Zn2+ + 0.427934 L-Alanine + 0.135407 GTP + 0.285438 L-Lysine + 0.200831 L-Aspartate + 0.00309647 GSH + 0.00309647 Sulfate + 0.246697 L-Arginine + 0.0841036 CTP + 0.219088 L-Glutamine + 0.179456 L-Serine + 0.00309647 TPP + 0.00309647 Cu2+ + 0.127801 L-Methionine + 0.0908319 UTP + 0.00309647 Ca2+ + 0.0472019 L-Tryptophan + 0.154519 L-Phenylalanine + 0.120677 L-Tyrosine + 0.0761465 L-Cysteine + 0.00309647 Tetrahydrofolate + 0.00309647 Cl- + 0.375389 L-Leucine + 0.0189703 dATP + 0.00309647 Putrescine + 0.0792636 L-Histidine + 0.184355 L-Proline + 0.200831 L-Asparagine + 0.00309647 Co2+ + 0.352233 L-Valine + 0.211073 L-Threonine + 0.00309647 Calomide + 0.00309647 10-Formyltetrahydrofolate + 0.00309647 K+ + 0.00309647 Riboflavin + 0.0130741 dGTP + 0.00309647 Mg + 0.00309647 Spermidine + 0.241799 L-Isoleucine + 0.00309647 5-Methyltetrahydrofolate + 0.0130741 dCTP + 0.0189703 TTP + 0.00309647 Siroheme + 0.0250106 Bactoprenyl diphosphate + 0.00309647 Fe2+ + 0.00309647 fe3 + 0.00309647 ACP + 0.00309647 2-Demethylmenaquinone 8 + 0.0250106 core oligosaccharide lipid A + 0.00309647 Menaquinone 8 + 0.010648 phosphatidylethanolamine dioctadecanoyl + 0.010648 Phosphatidylglycerol dioctadecanoyl + 0.00309647 Ubiquinone-8 + 0.0250106 Peptidoglycan polymer (n subunits) + 0.010648 Diisoheptadecanoylphosphatidylethanolamine + 0.010648 Dianteisoheptadecanoylphosphatidylethanolamine + 0.010648 Diisoheptadecanoylphosphatidylglycerol + 0.010648 Dianteisoheptadecanoylphosphatidylglycerol + 0.010648 Stearoylcardiolipin (B. subtilis) + 0.010648 Isoheptadecanoylcardiolipin (B. subtilis) + 0.010648 Anteisoheptadecanoylcardiolipin (B. subtilis) + Protein biosynthesis + DNA replication + RNA transcription => 40 ADP + 39.9969 Phosphate + 0.484607 PPi + 40 H+ + 0.00309647 Dimethylbenzimidazole + 0.00309647 Cobinamide + Biomass + 0.00309647 apo-ACP + 0.0250106 Peptidoglycan polymer (n-1 subunits)